RNA biosynthesis > transcriptional regulation > transcriptional repression > transcriptional co-repressor (ECAP)
Glycine max, MapMan bin assignment (MapMan store resource 533)

Identifier: 15.5.51.2
Parent bin: RNA biosynthesis > transcriptional regulation > transcriptional repression

Genes assigned to this bin (2):
- glyma.12g121100
- glyma.06g284800
